Pyrimidine metabolism in unclassified Clostridiales 5 (metagenomic species pangenome msp_1136)
Subsystem of Gut microbiome atlas model msp_1136, a genome-scale metabolic model of unclassified Clostridiales 5 (metagenomic species pangenome msp_1136). It holds 43 reactions.
The model file names no subsystems; reactions are grouped by the subsystem or pathway that their identifiers have in BiGG, VMH, KEGG or MetaCyc, so a group may be only a fragment of its pathway.

1. Cytidine-5'-monophosphate phosphoribo(deoxyribo)hydrolase (rxn00362), EC 3.2.2.10
   H2O + CMP ⇌ ribose-5-phosphate + Cytosine  (cytosol)

2. Uracil hydro-lyase (adding D-ribose 5-phosphate) (rxn00776), EC 4.2.1.70
   Uracil + ribose-5-phosphate → H2O + Pseudouridine 5'-phosphate  (cytosol)

3. Cytidine-5'-monophosphate phosphohydrolase (rxn00363), EC 3.1.3.5, 3.1.3.5
   H2O + CMP → Phosphate + H+ + Cytidine  (cytosol)

4. ATP:cytidine 5'-phosphotransferase (rxn00365), EC 2.7.1.48
   ATP + Cytidine → ADP + CMP  (cytosol)

5. UTP:cytidine 5'-phosphotransferase (rxn00368), EC 2.7.1.48
   UTP + Cytidine → UDP + CMP  (cytosol)

6. GTP:cytidine 5'-phosphotransferase (rxn00369), EC 2.7.1.48
   GTP + Cytidine → GDP + CMP  (cytosol)

7. ITP:cytidine 5'-phosphotransferase (rxn00707), EC 2.7.1.48
   ITP + Cytidine → CMP + IDP  (cytosol)

8. Cytidine aminohydrolase (rxn01368), EC 3.5.4.5
   H2O + H+ + Cytidine → NH3 + Uridine  (cytosol)

9. ATP:uridine 5'-phosphotransferase (rxn00709), EC 2.7.1.48
   ATP + Uridine → ADP + UMP  (cytosol)

10. ATP:nucleoside-phosphate phosphotransferase (rxn00119), EC 2.7.4.4, 2.7.4.14, 2.7.4.22, 2.7.4.-
   ATP + UMP ⇌ ADP + UDP  (cytosol)

11. Uridine 5'-monophosphate phosphohydrolase (rxn00708), EC 3.1.3.5, 3.1.3.5
   H2O + UMP → Phosphate + H+ + Uridine  (cytosol)

12. UTP:uridine 5'-phosphotransferase (rxn00712), EC 2.7.1.48
   UTP + Uridine → UDP + UMP  (cytosol)

13. Orotidine-5'-phosphate carboxy-lyase (rxn00710), EC 4.1.1.23
   H+ + Orotidylic acid ⇌ CO2 + UMP  (cytosol)

14. GTP:uridine 5'-phosphotransferase (rxn00713), EC 2.7.1.48
   GTP + Uridine → GDP + UMP  (cytosol)

15. ITP:uridine 5'-phosphotransferase (rxn00715), EC 2.7.1.48
   ITP + Uridine → IDP + UMP  (cytosol)

16. Uridine:orthophosphate ribosyltransferase (rxn01366), EC 2.4.2.2, 2.4.2.3
   Phosphate + H+ + Uridine ⇌ Uracil + Ribose 1-phosphate  (cytosol)

17. UMP:pyrophosphate phosphoribosyltransferase (rxn00711), EC 2.4.2.9
   Uracil + PRPP → PPi + UMP  (cytosol)

18. 5,6-Dihydrouracil:NAD+ oxidoreductase (rxn00719), EC 1.3.1.1
   NADH + H+ + Uracil → NAD + Hydrouracil  (cytosol)

19. 5,6-Dihydrouracil amidohydrolase (rxn01626), EC 3.5.2.2
   H2O + Hydrouracil → H+ + 3-Ureidopropanoate  (cytosol)

20. deoxyuridine:orthophosphate 2-deoxy-D-ribosyltransferase (rxn01799), EC 2.4.2.1, 2.4.2.4, 2.4.2.23, 2.4.2.2
   Phosphate + H+ + Deoxyuridine ⇌ Uracil + deoxyribose-1-phosphate  (cytosol)

21. dGTP:uridine 5'-phosphotransferase (rxn01370), EC 2.7.1.48
   dGTP + Uridine → UMP + dGDP  (cytosol)

22. dUTP:uridine 5'-phosphotransferase (rxn01679), EC 2.7.1.48
   Uridine + dUTP → UMP + dUDP  (cytosol)

23. ATP:dTMP phosphotransferase (rxn01517), EC 2.7.4.4, 2.7.4.9
   ATP + dUMP ⇌ ADP + dUDP  (cytosol)

24. dGTP:cytidine 5'-phosphotransferase (rxn01510), EC 2.7.1.48
   dGTP + Cytidine → CMP + dGDP  (cytosol)

25. dUTP:cytidine 5'-phosphotransferase (rxn01706), EC 2.7.1.48
   dUTP + Cytidine → CMP + dUDP  (cytosol)

26. ATP:CMP phosphotransferase (rxn00364), EC 2.7.4.14
   ATP + CMP ⇌ ADP + CDP  (cytosol)

27. UTP:ammonia ligase(ADP-forming) (rxn00410), EC 6.3.4.2
   ATP + NH3 + UTP ⇌ ADP + Phosphate + CTP + 2 H+  (cytosol)

28. UTP:ammonia ligase(ADP-forming) (rxn00412), EC 6.3.4.2
   H2O + ATP + L-Glutamine + UTP → ADP + Phosphate + L-Glutamate + CTP + 2 H+  (cytosol)

29. 5,6-Dihydrothymine:NAD+ oxidoreductase (rxn01027), EC 1.3.1.1
   NADH + H+ + Thymine → NAD + Dihydrothymine  (cytosol)

30. 5,6-Dihydrothymine amidohydrolase (rxn02190), EC 3.5.2.2
   H2O + Dihydrothymine → H+ + 3-Ureidoisobutyrate  (cytosol)

31. (S)-Dihydroorotate amidohydrolase (rxn01465), EC 3.5.2.3
   H2O + S-Dihydroorotate ⇌ H+ + N-Carbamoyl-L-aspartate  (cytosol)

32. ATP:dTMP phosphotransferase (rxn01513), EC 2.7.4.12, 2.7.4.9
   ATP + dTMP ⇌ ADP + dTDP  (cytosol)

33. Deoxycytidine aminohydrolase (rxn01800), EC 3.5.4.14, 3.5.4.5
   H2O + H+ + Deoxycytidine → NH3 + Deoxyuridine  (cytosol)

34. ATP:deoxyuridine 5'-phosphotransferase (rxn01518), EC 2.7.1.21
   ATP + Deoxyuridine → ADP + dUMP  (cytosol)

35. 5'-nucleotidase (dUMP) (rxn01521), EC 3.1.3.5, 3.1.3.5
   H2O + dUMP → Phosphate + H+ + Deoxyuridine  (cytosol)

36. ATP:pseudouridine 5'-phosphotransferase (rxn02375), EC 2.7.1.83
   ATP + Pseudouridine → ADP + Pseudouridine 5'-phosphate  (cytosol)

37. 2',3'-Cyclic UMP 3'-nucleotidohydrolase (rxn02522), EC 3.1.4.16
   H2O + 2',3'-Cyclic UMP → 3'-UMP  (cytosol)

38. Uridine 3'-monophosphate phosphohydrolase (rxn01367), EC 3.1.3.6
   H2O + 3'-UMP → Phosphate + H+ + Uridine  (cytosol)

39. 2',3'-Cyclic CMP 3'-nucleotidohydrolase (rxn02762), EC 3.1.4.16
   H2O + 2',3'-Cyclic CMP → 3'-CMP  (cytosol)

40. Cytidine 3'-phosphate phosphohydrolase (rxn01704), EC 3.1.3.6
   H2O + 3'-CMP → Phosphate + H+ + Cytidine  (cytosol)

41. Ribonucleotide reductase: UTP (rxn05236), EC 1.17.4.2
   UTP + trdrd → H2O + dUTP + trdox  (cytosol)

42. dUTP nucleotidohydrolase (rxn01519), EC 3.6.1.19, 3.6.1.23
   H2O + dUTP → PPi + dUMP  (cytosol)

43. TRDR (rxn05289), EC 1.6.4.5, 1.8.1.9
   NADP + trdrd → NADPH + H+ + trdox  (cytosol)